# Glycolate and Glyoxylate Degradation II (PW554788)

Organism: Paraprevotella clara YIT 11840
Category: Metabolic
Propagated by homology from PW002021

## Reactions among these elements
1. Oxalacetic acid => Citric acid

## Proteins
6-phosphogluconate dehydrogenase, decarboxylating; 3-isopropylmalate dehydratase large subunit; Fumarate hydratase class I; Uncharacterized protein; Pyruvate dehydrogenase

## Genes in the diagram
leuC, HMPREF9441_00168, HMPREF9441_02628

## Compounds and other labels in the diagram
2-Hydroxy-3-oxosuccinate; 3-Phosphoglyceric acid; Acetyl-CoA; Adenosine diphosphate; Adenosine triphosphate; Carbon dioxide; cis-Aconitic acid; Citric acid; Coenzyme A; Glyceric acid; Glyoxylic acid; Hydrogen Ion; Isocitric acid; L-Malic acid; Magnesium; NAD; NADH; Oxalacetic acid; Protein; Succinic acid; Tartaric acid; Tartronate semialdehyde; Water

## Description
Oxaloglycolate (2-Hydroxy-3-oxosuccinate) interacts with a tartrate dehydrogenase resulting in a L-tartrate. L-tartrate then interacts with tartrate dehydrogenase resulting in a Oxaloacetate. Oxaloacetate and acetyl-coa interact to result in a citrate which is processed by a aconitate hydratase resulting in a cis-Aconitate and further more into a isocitrate which will eventually be procressed into a glyoxylic acid. Glyoxylic acid can either be metabolized into L-malic acid by a reaction with acetyl-CoA and Water through a malate synthase G which also releases hydrogen ion and Coenzyme A. L-malic acid is then incorporated into the TCA cycle. Glyoxylic acid can also be metabolized by glyoxylate carboligase, releasing a carbon dioxide and tartronate semialdehyde. The latter compound is then reduced by an NADH driven tartronate semialdehyde reductase 2 resulting in glyceric acid. Glyceric acid is phosphorylated by a glycerate kinase 2 resulting in a 3-phosphoglyceric acid. This compound is then integrated into various other pathways: cysteine biosynthesis, serine biosynthesis and glycolysis and pyruvate dehydrogenase.